Entner-Doudoroff pathway in Pseudoduganella violacea

Class: Carbohydrate metabolism. Proteins placed by automatic annotation (unreviewed entries).

Member: phosphogluconate dehydratase (EC 4.2.1.12). Genes: edd (FHS03_000718, A0A7W5B6Y9)
  6-phospho-D-gluconate = 2-dehydro-3-deoxy-6-phospho-D-gluconate + H2O [RHEA:17277]
